TRPC4: predicted functional interactions
Reactome functional interaction network. Organism: Homo sapiens.

TRPC4 has a predicted functional interaction (classifier score) with ITPR1 (0.91), ITPR3 (0.91), TRPC5 (0.97).